Path2Models BMID000000140519: Fatty acid biosynthesis
Organism: Carnobacterium sp. (strain 17-4)
48 reactions and 15 genes.
The model assigns no subsystems; reactions are grouped by the KEGG pathway of their KEGG reaction, so a group may be only a fragment of its pathway. Arrows are two-way because the pipeline did not curate directions.

1. Hexadecanoyl-[acyl-carrier protein]:malonyl-CoA C-acyltransferase(decarboxylating, oxoacyl- and enoyl-reducing), EC 1.3.1.9, 2.3.1.86
   H(+) + NADH(2-) + trans-Hexadec-2-enoyl-[acp] <-> NAD(+) + palmitoyl-[acyl-carrier protein]  (intracellular)
   Genes: CAR_c12890
   KEGG R04969

2. R07762, EC 2.3.1.179, 2.3.1.199, 2.3.1.41
   CO(2) + 3-Oxostearoyl-[acp] + holo-[acyl-carrier protein] <-> carboxyacetyl-[acyl-carrier protein] + palmitoyl-[acyl-carrier protein]  (intracellular)
   Genes: CAR_c12860
   KEGG R07762

3. Oleoyl-[acyl-carrier protein] hydrolase, EC 2.3.1.85, 3.1.2.14
   H2O + palmitoyl-[acyl-carrier protein] <-> H(+) + palmitate + holo-[acyl-carrier protein]  (intracellular)
   Genes: CAR_c18970
   KEGG R01706

4. R08163, EC 3.1.2.14
   stearate + holo-[acyl-carrier protein] <-> Octadecanoyl-[acyl-carrier protein] + H2O  (intracellular)
   Genes: CAR_c18970
   KEGG R08163

5. R07765, EC 1.3.1.93
   H(+) + NADH(2-) + (2E)-Octadecenoyl-[acp] <-> Octadecanoyl-[acyl-carrier protein] + NAD(+)  (intracellular)
   Genes: CAR_c12890
   KEGG R07765

6. Tetradecanoyl-[acyl-carrier protein]:malonyl-CoA C-acyltransferase(decarboxylating, oxoacyl- and enoyl-reducing), EC 1.3.1.9, 2.3.1.86
   H(+) + NADH(2-) + trans-Tetradec-2-enoyl-[acp] <-> myristoyl-[acyl-carrier protein] + NAD(+)  (intracellular)
   Genes: CAR_c12890
   KEGG R04966

7. R08159, EC 3.1.2.14
   H2O + myristoyl-[acyl-carrier protein] <-> H(+) + myristate + holo-[acyl-carrier protein]  (intracellular)
   Genes: CAR_c18970
   KEGG R08159

8. Oleoyl-[acyl-carrier-protein] hydrolase, EC 3.1.2.14
   oleate + holo-[acyl-carrier protein] <-> Oleoyl-[acyl-carrier protein] + H2O  (intracellular)
   Genes: CAR_c18970
   KEGG R02814

9. Dodecanoyl-[acyl-carrier-protein] hydrolase, EC 3.1.2.14, 3.1.2.21
   H2O + a dodecanoyl-[acp] <-> H(+) + laurate + holo-[acyl-carrier protein]  (intracellular)
   Genes: CAR_c18970
   KEGG R04014

10. acetyl-CoA:[acyl-carrier-protein] S-acetyltransferase, EC 2.3.1.179, 2.3.1.180, 2.3.1.38, 2.3.1.41, 2.3.1.85, 2.3.1.86
   CoA + acetyl-[acyl-carrier protein] <-> acetyl-CoA(4-) + holo-[acyl-carrier protein]  (intracellular)
   Genes: CAR_c00430 or CAR_c12910
   KEGG R01624

11. Acyl-[acyl-carrier-protein]:malonyl-[acyl-carrier-protein] C-acyltransferase (decarboxylating), EC 2.3.1.179, 2.3.1.180, 2.3.1.41, 2.3.1.85, 2.3.1.86
   acetyl-[acyl-carrier protein] + carboxyacetyl-[acyl-carrier protein] <-> acetoacetyl-[acyl-carrier protein] + CO(2) + holo-[acyl-carrier protein]  (intracellular)
   Genes: CAR_c00430 or CAR_c12910 or CAR_c12860
   KEGG R04355

12. Tetradecanoyl-[acyl-carrier protein]:malonyl-[acyl-carrier-protein] C-acyltransferase (decarboxylating), EC 2.3.1.179, 2.3.1.180, 2.3.1.41, 2.3.1.85, 2.3.1.86
   CO(2) + 3-oxopalmitoyl-[acyl-carrier protein] + holo-[acyl-carrier protein] <-> carboxyacetyl-[acyl-carrier protein] + myristoyl-[acyl-carrier protein]  (intracellular)
   Genes: CAR_c12860
   KEGG R04968

13. dodecanoyl-[acyl-carrier-protein]:malonyl-[acyl-carrier-protein] C-acyltransferase (decarboxylating), EC 2.3.1.179, 2.3.1.180, 2.3.1.41, 2.3.1.85, 2.3.1.86
   CO(2) + 3-Oxotetradecanoyl-[acp] + holo-[acyl-carrier protein] <-> carboxyacetyl-[acyl-carrier protein] + a dodecanoyl-[acp]  (intracellular)
   Genes: CAR_c12860
   KEGG R04726

14. Dodecanoyl-[acyl-carrier protein]:malonyl-CoA C-acyltransferase(decarboxylating, oxoacyl- and enoyl-reducing), EC 1.3.1.9, 2.3.1.86
   H(+) + NADH(2-) + trans-Dodec-2-enoyl-[acp] <-> a dodecanoyl-[acp] + NAD(+)  (intracellular)
   Genes: CAR_c12890
   KEGG R04724

15. Dodecanoyl-[acyl-carrier protein]: malonyl-CoA C-acyltransferase(decarboxylating, oxoacyl- and enoyl-reducing and thioester-hydrolysing), EC 1.3.1.10, 2.3.1.85
   H(+) + trans-Dodec-2-enoyl-[acp] + NADPH <-> NADP(+) + a dodecanoyl-[acp]  (intracellular)
   Genes: CAR_c12890
   KEGG R04725

16. R07763, EC 1.1.1.100
   H(+) + 3-Oxostearoyl-[acp] + NADPH <-> 3-Hydroxyoctadecanoyl-[acp] + NADP(+)  (intracellular)
   Genes: CAR_c05720 or CAR_c06810 or CAR_c12870
   KEGG R07763

17. R07764, EC 4.2.1.134
   H2O + (2E)-Octadecenoyl-[acp] <-> 3-Hydroxyoctadecanoyl-[acp]  (intracellular)
   Genes: CAR_c12840
   KEGG R07764

18. (3R)-3-Hydroxypalmitoyl-[acyl-carrier-protein]:NADP+ oxidoreductase, EC 1.1.1.100, 2.3.1.85, 2.3.1.86
   H(+) + 3-oxopalmitoyl-[acyl-carrier protein] + NADPH <-> (3R)-3-Hydroxypalmitoyl-[acyl-carrier protein] + NADP(+)  (intracellular)
   Genes: CAR_c05720 or CAR_c06810 or CAR_c12870
   KEGG R04543

19. (3R)-3-Hydroxypalmitoyl-[acyl-carrier-protein] hydro-lyase, EC 2.3.1.85, 2.3.1.86, 4.2.1.59, 4.2.1.61
   H2O + trans-Hexadec-2-enoyl-[acp] <-> (3R)-3-Hydroxypalmitoyl-[acyl-carrier protein]  (intracellular)
   Genes: CAR_c12840
   KEGG R04544

20. (3R)-3-Hydroxytetradecanoyl-[acyl-carrier-protein]:NADP+ oxidoreductase, EC 1.1.1.100, 2.3.1.85, 2.3.1.86
   H(+) + 3-Oxotetradecanoyl-[acp] + NADPH <-> (3R)-3-Hydroxytetradecanoyl-[acyl-carrier protein] + NADP(+)  (intracellular)
   Genes: CAR_c05720 or CAR_c06810 or CAR_c12870
   KEGG R04566

21. (3R)-3-Hydroxypalmitoyl-[acyl-carrier-protein] hydro-lyase, EC 2.3.1.85, 2.3.1.86, 4.2.1.59, 4.2.1.61
   H2O + trans-Tetradec-2-enoyl-[acp] <-> (3R)-3-Hydroxytetradecanoyl-[acyl-carrier protein]  (intracellular)
   Genes: CAR_c12840
   KEGG R04568

22. (3R)-3-Hydroxydodecanoyl-[acyl-carrier-protein]:NADP+ oxidoreductase, EC 1.1.1.100, 2.3.1.85, 2.3.1.86
   H(+) + 3-Oxododecanoyl-[acp] + NADPH <-> (R)-3-Hydroxydodecanoyl-[acp] + NADP(+)  (intracellular)
   Genes: CAR_c05720 or CAR_c06810 or CAR_c12870
   KEGG R04964

23. (3R)-3-Hydroxybutanoyl-[acyl-carrier-protein] hydro-lyase, EC 2.3.1.85, 2.3.1.86, 4.2.1.58, 4.2.1.59, 4.2.1.60, 4.2.1.61
   H2O + trans-Dodec-2-enoyl-[acp] <-> (R)-3-Hydroxydodecanoyl-[acp]  (intracellular)
   Genes: CAR_c12840
   KEGG R04965

24. (3R)-3-Hydroxydecanoyl-[acyl-carrier-protein]:NADP+ oxidoreductase, EC 1.1.1.100, 2.3.1.85, 2.3.1.86
   H(+) + 3-Oxodecanoyl-[acp] + NADPH <-> (3R)-3-Hydroxydecanoyl-[acyl-carrier protein] + NADP(+)  (intracellular)
   Genes: CAR_c05720 or CAR_c06810 or CAR_c12870
   KEGG R04534

25. (3R)-3-Hydroxybutanoyl-[acyl-carrier-protein] hydro-lyase, EC 2.3.1.85, 2.3.1.86, 4.2.1.58, 4.2.1.59, 4.2.1.60, 4.2.1.61
   H2O + trans-Dec-2-enoyl-[acp] <-> (3R)-3-Hydroxydecanoyl-[acyl-carrier protein]  (intracellular)
   Genes: CAR_c12840
   KEGG R04535

26. (3R)-3-Hydroxyoctanoyl-[acyl-carrier-protein]:NADP+ oxidoreductase, EC 1.1.1.100, 2.3.1.85, 2.3.1.86
   H(+) + 3-Oxooctanoyl-[acp] + NADPH <-> (3R)-3-Hydroxyoctanoyl-[acyl-carrier protein] + NADP(+)  (intracellular)
   Genes: CAR_c05720 or CAR_c06810 or CAR_c12870
   KEGG R04536

27. (3R)-3-Hydroxybutanoyl-[acyl-carrier-protein] hydro-lyase, EC 2.3.1.85, 2.3.1.86, 4.2.1.58, 4.2.1.59, 4.2.1.61
   H2O + trans-Oct-2-enoyl-[acp] <-> (3R)-3-Hydroxyoctanoyl-[acyl-carrier protein]  (intracellular)
   Genes: CAR_c12840
   KEGG R04537

28. (3R)-3-Hydroxyhexanoyl-[acyl-carrier-protein]:NADP+ oxidoreductase, EC 1.1.1.100, 2.3.1.85, 2.3.1.86
   H(+) + 3-Oxohexanoyl-[acp] + NADPH <-> (R)-3-Hydroxyhexanoyl-[acp] + NADP(+)  (intracellular)
   Genes: CAR_c05720 or CAR_c06810 or CAR_c12870
   KEGG R04953

29. (3R)-3-Hydroxybutanoyl-[acyl-carrier-protein] hydro-lyase, EC 2.3.1.85, 2.3.1.86, 4.2.1.58, 4.2.1.59
   H2O + trans-Hex-2-enoyl-[acp] <-> (R)-3-Hydroxyhexanoyl-[acp]  (intracellular)
   Genes: CAR_c12840
   KEGG R04954

30. (3R)-3-Hydroxybutanoyl-[acyl-carrier protein]:NADP+ oxidoreductase, EC 1.1.1.100, 2.3.1.85, 2.3.1.86
   H(+) + acetoacetyl-[acyl-carrier protein] + NADPH <-> NADP(+) + (3R)-3-Hydroxybutanoyl-[acyl-carrier protein]  (intracellular)
   Genes: CAR_c05720 or CAR_c06810 or CAR_c12870
   KEGG R04533

31. (3R)-3-Hydroxybutanoyl-[acyl-carrier-protein] hydro-lyase, EC 4.2.1.58, 4.2.1.59
   H2O + But-2-enoyl-[acyl-carrier protein] <-> (3R)-3-Hydroxybutanoyl-[acyl-carrier protein]  (intracellular)
   Genes: CAR_c12840
   KEGG R04428

32. Hexadecanoyl-[acyl-carrier protein:malonyl-CoA C-acyltransferase(decarboxylating, oxoacyl- and enoyl-reducing and thioester-hydrolysing), EC 1.3.1.10, 2.3.1.85
   H(+) + trans-Hexadec-2-enoyl-[acp] + NADPH <-> NADP(+) + palmitoyl-[acyl-carrier protein]  (intracellular)
   Genes: CAR_c12890
   KEGG R04970

33. Tetradecanoyl-[acyl-carrier protein]:malonyl-CoA C-acyltransferase(decarboxylating, oxoacyl- and enoyl-reducing and thioester-hydrolysing), EC 1.3.1.10, 2.3.1.85
   H(+) + trans-Tetradec-2-enoyl-[acp] + NADPH <-> NADP(+) + myristoyl-[acyl-carrier protein]  (intracellular)
   Genes: CAR_c12890
   KEGG R04967

34. Decanoyl-[acyl-carrier protein]:malonyl-CoA C-acyltransferase(decarboxylating, oxoacyl- and enoyl-reducing and thioester-hydrolysing), EC 1.3.1.10, 2.3.1.85
   H(+) + trans-Dec-2-enoyl-[acp] + NADPH <-> decanoyl-[acyl-carrier protein] + NADP(+)  (intracellular)
   Genes: CAR_c12890
   KEGG R04962

35. Decanoyl-[acyl-carrier protein]:malonyl-CoA C-acyltransferase(decarboxylating, oxoacyl- and enoyl-reducing), EC 1.3.1.9, 2.3.1.86
   H(+) + NADH(2-) + trans-Dec-2-enoyl-[acp] <-> decanoyl-[acyl-carrier protein] + NAD(+)  (intracellular)
   Genes: CAR_c12890
   KEGG R04961

36. Decanoyl-[acyl-carrier protein]:malonyl-[acyl-carrier-protein] C-acyltransferase (decarboxylating), EC 2.3.1.179, 2.3.1.180, 2.3.1.41, 2.3.1.85, 2.3.1.86
   CO(2) + 3-Oxododecanoyl-[acp] + holo-[acyl-carrier protein] <-> decanoyl-[acyl-carrier protein] + carboxyacetyl-[acyl-carrier protein]  (intracellular)
   Genes: CAR_c12860
   KEGG R04963

37. Octanoyl-[acyl-carrier protein]:malonyl-[acyl-carrier-protein] C-acyltransferase (decarboxylating), EC 2.3.1.179, 2.3.1.180, 2.3.1.41, 2.3.1.85, 2.3.1.86
   CO(2) + 3-Oxodecanoyl-[acp] + holo-[acyl-carrier protein] <-> carboxyacetyl-[acyl-carrier protein] + octanoyl-[acyl-carrier protein]  (intracellular)
   Genes: CAR_c12860
   KEGG R04960

38. hexanoyl-[acyl-carrier protein]:malonyl-[acyl-carrier-protein] C-acyltransferase (decarboxylating), EC 2.3.1.179, 2.3.1.180, 2.3.1.41, 2.3.1.85, 2.3.1.86
   CO(2) + 3-Oxooctanoyl-[acp] + holo-[acyl-carrier protein] <-> carboxyacetyl-[acyl-carrier protein] + Hexanoyl-[acp]  (intracellular)
   Genes: CAR_c12860
   KEGG R04957

39. Hexanoyl-[acyl-carrier protein]:malonyl-CoA C-acyltransferase(decarboxylating, oxoacyl- and enoyl-reducing), EC 1.3.1.9, 2.3.1.86
   H(+) + NADH(2-) + trans-Hex-2-enoyl-[acp] <-> Hexanoyl-[acp] + NAD(+)  (intracellular)
   Genes: CAR_c12890
   KEGG R04955

40. Hexanoyl-[acyl-carrier protein]:oxoacyl- and enoyl-reducing and thioester-hydrolysing), EC 1.3.1.10, 2.3.1.85
   H(+) + trans-Hex-2-enoyl-[acp] + NADPH <-> Hexanoyl-[acp] + NADP(+)  (intracellular)
   Genes: CAR_c12890
   KEGG R04956

41. Octanoyl-[acyl-carrier protein]:malonyl-CoA C-acyltransferase(decarboxylating, oxoacyl- and enoyl-reducing and thioester-hydrolysing), EC 1.3.1.10, 2.3.1.85
   H(+) + trans-Oct-2-enoyl-[acp] + NADPH <-> NADP(+) + octanoyl-[acyl-carrier protein]  (intracellular)
   Genes: CAR_c12890
   KEGG R04959

42. Butyryl-[acyl-carrier protein]:malonyl-CoA C-acyltransferase(decarboxylating, oxoacyl- and enoyl-reducing and thioester-hydrolysing), EC 1.3.1.10
   H(+) + But-2-enoyl-[acyl-carrier protein] + NADPH <-> Butyryl-[acp] + NADP(+)  (intracellular)
   Genes: CAR_c12890
   KEGG R04430

43. Butyryl-[acyl-carrier protein]:malonyl-CoA C-acyltransferase(decarboxylating, oxoacyl- and enoyl-reducing), EC 1.3.1.9, 2.3.1.86
   H(+) + NADH(2-) + But-2-enoyl-[acyl-carrier protein] <-> Butyryl-[acp] + NAD(+)  (intracellular)
   Genes: CAR_c12890
   KEGG R04429

44. butyryl-[acyl-carrier protein]:malonyl-[acyl-carrier-protein] C-acyltransferase (decarboxylating), EC 2.3.1.179, 2.3.1.180, 2.3.1.41, 2.3.1.85, 2.3.1.86
   CO(2) + 3-Oxohexanoyl-[acp] + holo-[acyl-carrier protein] <-> carboxyacetyl-[acyl-carrier protein] + Butyryl-[acp]  (intracellular)
   Genes: CAR_c12860
   KEGG R04952

45. Malonyl-CoA:[acyl-carrier-protein] S-malonyltransferase, EC 2.3.1.0, 2.3.1.39, 2.3.1.85, 2.3.1.86
   CoA + carboxyacetyl-[acyl-carrier protein] <-> malonyl-CoA(5-) + holo-[acyl-carrier protein]  (intracellular)
   Genes: CAR_c12880
   KEGG R01626

46. Acetyl-CoA:carbon-dioxide ligase (ADP-forming), EC 6.4.1.2
   H(+) + malonyl-CoA(5-) + ADP + phosphate <-> acetyl-CoA(4-) + ATP + bicarbonate  (intracellular)
   Genes: CAR_c12810 or CAR_c12820 or CAR_c12830 or CAR_c12850
   KEGG R00742

47. Octanoyl-[acyl-carrier protein]:malonyl-CoA C-acyltransferase(decarboxylating, oxoacyl- and enoyl-reducing), EC 1.3.1.9, 2.3.1.86
   H(+) + NADH(2-) + trans-Oct-2-enoyl-[acp] <-> NAD(+) + octanoyl-[acyl-carrier protein]  (intracellular)
   Genes: CAR_c12890
   KEGG R04958

48. Palmitate:CoA ligase (AMP-forming), EC 6.2.1.12, 6.2.1.3
   diphosphate(3-) + AMP + palmitoyl-CoA <-> palmitate + CoA + ATP  (intracellular)
   Genes: CAR_c16380
   KEGG R01280